Organism: Lonicera japonica
Source: MapMan bin assignment (PLAZA 5.0)

Genes assigned to this bin (14):
Lj2A960T23, Lj4A33T84, Lj4A134T60, Lj2A1019T30, Lj4A789T51, Lj5A193T98, Lj1A1054T30, Lj2A87T49, Lj4A33T85, Lj7A277T21, Lj7A13T42, Lj3A962T48, Lj9A377T92, Lj2A181T46

MapMan bin: RNA biosynthesis > transcriptional regulation > Homeobox  transcription factor superfamily > transcription factor (BEL)
Identifier: 15.5.3.5
Parent bin: RNA biosynthesis > transcriptional regulation > Homeobox  transcription factor superfamily
